MapMan bin: Cell cycle organisation > organellar DNA replication > DNA recombination > recombination mediator (Whirly)
Species: Arabidopsis thaliana
Database: MapMan bin assignment (PLAZA 5.0)
Identifier: 13.5.7.1
Parent bin: Cell cycle organisation > organellar DNA replication > DNA recombination

Genes assigned to this bin (3):
- ATWHY2 (WHIRLY 2)
- WHY1 (ssDNA-binding transcriptional regulator)
- WHY3 (ssDNA-binding transcriptional regulator)
